# Two-component system - Streptomyces calvus
KEGG pathway sast02020
Organism: Streptomyces calvus (Prokaryotes > Bacteria > Actinomycetota > Streptomyces)
The steps and any description are KEGG's general ones. This genome's genes are matched to them by orthology.
Class: Environmental Information Processing > Signal transduction

[Interactions and regulation (reference wiring, genes placed by orthology)]
  Orthophosphate is linked to CD934_13520 [senX3] (relation type not given).
  CD934_13520 [senX3] activates CD934_13515 [regX3] by phosphorylation.
  CD934_13515 [regX3] induces expression of pstS/CD934_16385 [pstS] and CD934_13520 [senX3].
  Potassium cation activates CD934_07760 [kdpD].
  CD934_07760 [kdpD] activates CD934_07755 [kdpE] by phosphorylation.
  CD934_07755 [kdpE] induces expression of CD934_07305 [kdpA] and kdpB.

[Genes]
  CD934_01710: alkaline phosphatase [K01113; EC 3.1.3.1]
  [EC:3.1.3.1]
  CD934_24115: alkaline phosphatase [K01113; EC 3.1.3.1]
  CD934_25195: alkaline phosphatase [K01113; EC 3.1.3.1]
  CD934_29360: alkaline phosphatase [K01113; EC 3.1.3.1]
  CD934_13520: two-component sensor histidine kinase [K07768; EC 2.7.13.3]
  CD934_13515: DNA-binding response regulator [K07776]
  pstS (CD934_13955): phosphate ABC transporter substrate-binding protein PstS [K02040]
  CD934_16385: phosphate ABC transporter substrate-binding protein [K02040]
  CD934_08875: RNA polymerase sigma factor WhiG [K02405]
  CD934_07760: histidine kinase [K07646; EC 2.7.13.3]
  CD934_07755: DNA-binding response regulator [K07667]
  CD934_07305: potassium-transporting ATPase subunit KdpA [K01546]
  kdpB (CD934_07300): K(+)-transporting ATPase subunit [K01547; EC 7.2.2.6]
  CD934_07295: potassium-transporting ATPase subunit
